L-tryptophan degradation via kynurenine pathway in Frateuria aurantia DSM 6220

Class: Amino-acid degradation. Proteins placed by automatic annotation (unreviewed entries).

Sub-pathway: L-kynurenine from L-tryptophan
Step 1 of 2: tryptophan 2,3-dioxygenase (EC 1.13.11.11). Genes: kynA (Fraau_1143, H8L408)
  L-tryptophan + O2 = N-formyl-L-kynurenine [RHEA:24536]
